EMBL GEMs Polaromonas naphthalenivorans CJ2: Fatty acid activation
Organism: Polaromonas naphthalenivorans CJ2
3 reactions and 4 genes.
The model file names no subsystems; reactions are grouped by the subsystem or pathway that their identifiers have in BiGG, VMH, KEGG or MetaCyc, so a group may be only a fragment of its pathway.

reaction | equation | compartment | EC | gene rule | PMID
FACOAL160: Fatty acid  CoA ligase  hexadecanoate | ATP + CoA + Hexadecanoate (n-C16:0) → AMP + Palmitoyl-CoA (n-C16:0CoA) + Diphosphate | cytosol | 6.2.1.3 | WP_011799700.1 or WP_011799892.1 or WP_011800577.1 or WP_011802245.1 | -
FACOAL161: Fatty acid  CoA ligase  hexadecenoate | ATP + CoA + Hexadecenoate (n-C16:1) → AMP + Hexadecenoyl-CoA (n-C16:1CoA) + Diphosphate | cytosol | - | WP_011799892.1 or WP_011802245.1 | -
FACOAL181: Fatty acid  CoA ligase  octadecenoate | ATP + CoA + Octadecenoate (n-C18:1) → AMP + Octadecenoyl-CoA (n-C18:1CoA) + Diphosphate | cytosol | - | WP_011799892.1 or WP_011802245.1 | -